Clusters of the STRING functional association network
Organism: Trichodesmium erythraeum
Each line gives the genes, then the name.

Tery_0033 (PFAM: protein of unknown function DUF477); Tery_0276 (PFAM: cytochrome c oxidase, subunit III); Tery_0277 (Cytochrome-c oxidase); Tery_0278 (Cytochrome c oxidase, subunit II); Tery_0349 (KEGG: ava:Ava_4474 NADH dehydrogenase subunit M); Tery_0579 (4Fe-4S ferredoxin, iron-sulfur binding); ndhD1 (Proton-translocating NADH-quinone oxidoreductase, chain M); Tery_0660 (Proton-translocating NADH-quinone oxidoreductase, chain L); Tery_0914 (TIGRFAM: ferredoxin [2Fe-2S]); Tery_0915 (TIGRFAM: ferredoxin [2Fe-2S]); Tery_0916 (TIGRFAM: ferredoxin [2Fe-2S]); Tery_0966 (PFAM: peptidase M16-like); Tery_1003 (NmrA-like); Tery_1567 (Ferredoxin thioredoxin reductase, beta chain); ndhE (NADH-ubiquinone oxidoreductase, chain 4L); Tery_1577 (NADH-ubiquinone/plastoquinone oxidoreductase, chain 6); ndhI (NADH-plastoquinone oxidoreductase, I subunit); ndhA (Respiratory-chain NADH dehydrogenase, subunit 1); Tery_1777 (PFAM: cytochrome c oxidase, subunit III); Tery_1778 (Cytochrome-c oxidase); Tery_1779 (Cytochrome c oxidase, subunit II); Tery_1780 (PFAM: cytochrome oxidase assembly); ctaB (Protoheme IX farnesyltransferase); petC (Rieske (2Fe-2S) region); Tery_1885 (PFAM: 4Fe-4S ferredoxin, iron-sulfur binding); Tery_1949 (PFAM: ferredoxin thioredoxin reductase, alpha chain); Tery_2109 (PFAM: AMP-dependent synthetase and ligase Thioesterase phosphopantethe); ndhB (Proton-translocating NADH-quinone oxidoreductase, chain N); Tery_2773 (PFAM: peptidase M16-like); Tery_2774 (PFAM: peptidase M16-like); Tery_3162 (NmrA-like); ndhD2 (Proton-translocating NADH-quinone oxidoreductase, chain M); Tery_3410 (Hypothetical protein); ndhJ (NADH dehydrogenase (ubiquinone), 30 kDa subunit); ndhK (NADH-quinone oxidoreductase, B subunit); ndhC (NADH-ubiquinone/plastoquinone oxidoreductase, chain 3); Tery_3563 (NmrA-like); Tery_3658 (PFAM: oxidoreductase FAD/NAD(P)-binding CpcD phycobilisome linker-like); Tery_3821 (PFAM: beta-ketoacyl synthase acyl transferase region short-chain dehyd); Tery_3853 (KEGG: ana:alr0869 NADH dehydrogenase subunit 5); Tery_3956 (PFAM: ferredoxin); Tery_4342 (PFAM: peptidase M16-like); Tery_4504 (PFAM: ferredoxin); Tery_4539 (TIGRFAM: ferredoxin [2Fe-2S]); Tery_4583 (Male sterility-like); ndhH (NADH dehydrogenase (ubiquinone)) -> Mixed, incl. Oxidoreduction-driven active transmembrane transporter activity, and 2Fe-2S iron-sulfur cluster binding domain
Tery_0033 (PFAM: protein of unknown function DUF477); Tery_0276 (PFAM: cytochrome c oxidase, subunit III); Tery_0277 (Cytochrome-c oxidase); Tery_0278 (Cytochrome c oxidase, subunit II); Tery_0349 (KEGG: ava:Ava_4474 NADH dehydrogenase subunit M); Tery_0579 (4Fe-4S ferredoxin, iron-sulfur binding); ndhD1 (Proton-translocating NADH-quinone oxidoreductase, chain M); Tery_0660 (Proton-translocating NADH-quinone oxidoreductase, chain L); Tery_0966 (PFAM: peptidase M16-like); Tery_1003 (NmrA-like); ndhE (NADH-ubiquinone oxidoreductase, chain 4L); Tery_1577 (NADH-ubiquinone/plastoquinone oxidoreductase, chain 6); ndhI (NADH-plastoquinone oxidoreductase, I subunit); ndhA (Respiratory-chain NADH dehydrogenase, subunit 1); Tery_1777 (PFAM: cytochrome c oxidase, subunit III); Tery_1778 (Cytochrome-c oxidase); Tery_1779 (Cytochrome c oxidase, subunit II); Tery_1780 (PFAM: cytochrome oxidase assembly); ctaB (Protoheme IX farnesyltransferase); petC (Rieske (2Fe-2S) region); Tery_1885 (PFAM: 4Fe-4S ferredoxin, iron-sulfur binding); Tery_2109 (PFAM: AMP-dependent synthetase and ligase Thioesterase phosphopantethe); ndhB (Proton-translocating NADH-quinone oxidoreductase, chain N); Tery_2773 (PFAM: peptidase M16-like); Tery_2774 (PFAM: peptidase M16-like); Tery_3162 (NmrA-like); ndhD2 (Proton-translocating NADH-quinone oxidoreductase, chain M); Tery_3410 (Hypothetical protein); ndhJ (NADH dehydrogenase (ubiquinone), 30 kDa subunit); ndhK (NADH-quinone oxidoreductase, B subunit); ndhC (NADH-ubiquinone/plastoquinone oxidoreductase, chain 3); Tery_3563 (NmrA-like); Tery_3821 (PFAM: beta-ketoacyl synthase acyl transferase region short-chain dehyd); Tery_3853 (KEGG: ana:alr0869 NADH dehydrogenase subunit 5); Tery_3956 (PFAM: ferredoxin); Tery_4342 (PFAM: peptidase M16-like); Tery_4583 (Male sterility-like); ndhH (NADH dehydrogenase (ubiquinone)) -> Oxidoreduction-driven active transmembrane transporter activity, and Peptidase M16, C-terminal
Tery_0349 (KEGG: ava:Ava_4474 NADH dehydrogenase subunit M); Tery_0579 (4Fe-4S ferredoxin, iron-sulfur binding); ndhD1 (Proton-translocating NADH-quinone oxidoreductase, chain M); Tery_0660 (Proton-translocating NADH-quinone oxidoreductase, chain L); Tery_1003 (NmrA-like); ndhE (NADH-ubiquinone oxidoreductase, chain 4L); Tery_1577 (NADH-ubiquinone/plastoquinone oxidoreductase, chain 6); ndhI (NADH-plastoquinone oxidoreductase, I subunit); ndhA (Respiratory-chain NADH dehydrogenase, subunit 1); petC (Rieske (2Fe-2S) region); Tery_1885 (PFAM: 4Fe-4S ferredoxin, iron-sulfur binding); Tery_2109 (PFAM: AMP-dependent synthetase and ligase Thioesterase phosphopantethe); ndhB (Proton-translocating NADH-quinone oxidoreductase, chain N); Tery_2773 (PFAM: peptidase M16-like); Tery_2774 (PFAM: peptidase M16-like); ndhD2 (Proton-translocating NADH-quinone oxidoreductase, chain M); Tery_3410 (Hypothetical protein); ndhJ (NADH dehydrogenase (ubiquinone), 30 kDa subunit); ndhK (NADH-quinone oxidoreductase, B subunit); ndhC (NADH-ubiquinone/plastoquinone oxidoreductase, chain 3); Tery_3563 (NmrA-like); Tery_3821 (PFAM: beta-ketoacyl synthase acyl transferase region short-chain dehyd); Tery_3853 (KEGG: ana:alr0869 NADH dehydrogenase subunit 5); Tery_3956 (PFAM: ferredoxin); Tery_4583 (Male sterility-like); ndhH (NADH dehydrogenase (ubiquinone)) -> Oxidoreductase activity, acting on NAD(P)H, quinone or similar compound as acceptor, and Phosphopantetheine attachment site
Tery_0349 (KEGG: ava:Ava_4474 NADH dehydrogenase subunit M); ndhD1 (Proton-translocating NADH-quinone oxidoreductase, chain M); Tery_0660 (Proton-translocating NADH-quinone oxidoreductase, chain L); ndhE (NADH-ubiquinone oxidoreductase, chain 4L); Tery_1577 (NADH-ubiquinone/plastoquinone oxidoreductase, chain 6); ndhI (NADH-plastoquinone oxidoreductase, I subunit); ndhA (Respiratory-chain NADH dehydrogenase, subunit 1); ndhB (Proton-translocating NADH-quinone oxidoreductase, chain N); ndhD2 (Proton-translocating NADH-quinone oxidoreductase, chain M); ndhJ (NADH dehydrogenase (ubiquinone), 30 kDa subunit); ndhK (NADH-quinone oxidoreductase, B subunit); ndhC (NADH-ubiquinone/plastoquinone oxidoreductase, chain 3); Tery_3821 (PFAM: beta-ketoacyl synthase acyl transferase region short-chain dehyd); Tery_3853 (KEGG: ana:alr0869 NADH dehydrogenase subunit 5); Tery_3956 (PFAM: ferredoxin); ndhH (NADH dehydrogenase (ubiquinone)) -> Oxidoreductase activity, acting on NAD(P)H, quinone or similar compound as acceptor
ndhE (NADH-ubiquinone oxidoreductase, chain 4L); Tery_1577 (NADH-ubiquinone/plastoquinone oxidoreductase, chain 6); ndhB (Proton-translocating NADH-quinone oxidoreductase, chain N); ndhK (NADH-quinone oxidoreductase, B subunit); Tery_3956 (PFAM: ferredoxin) -> NADH dehydrogenase activity
ndhA (Respiratory-chain NADH dehydrogenase, subunit 1); ndhJ (NADH dehydrogenase (ubiquinone), 30 kDa subunit); ndhC (NADH-ubiquinone/plastoquinone oxidoreductase, chain 3); Tery_3821 (PFAM: beta-ketoacyl synthase acyl transferase region short-chain dehyd); ndhH (NADH dehydrogenase (ubiquinone)) -> Plastoquinone
Tery_0579 (4Fe-4S ferredoxin, iron-sulfur binding); Tery_1003 (NmrA-like); petC (Rieske (2Fe-2S) region); Tery_2109 (PFAM: AMP-dependent synthetase and ligase Thioesterase phosphopantethe); Tery_3410 (Hypothetical protein) -> Mixed, incl. Rieske iron-sulphur protein, C-terminal, and Thioesterase domain
Tery_0276 (PFAM: cytochrome c oxidase, subunit III); Tery_0277 (Cytochrome-c oxidase); Tery_0278 (Cytochrome c oxidase, subunit II); Tery_1777 (PFAM: cytochrome c oxidase, subunit III); Tery_1778 (Cytochrome-c oxidase); Tery_1779 (Cytochrome c oxidase, subunit II) -> Cytochrome-c oxidase activity
Tery_0915 (TIGRFAM: ferredoxin [2Fe-2S]); Tery_0916 (TIGRFAM: ferredoxin [2Fe-2S]); Tery_1567 (Ferredoxin thioredoxin reductase, beta chain); Tery_1949 (PFAM: ferredoxin thioredoxin reductase, alpha chain); Tery_4539 (TIGRFAM: ferredoxin [2Fe-2S]) -> Ferredoxin [2Fe-2S], plant, and Electron transport accessory-like domain superfamily
gpmI (Phosphoglycerate mutase); Tery_1863 (PFAM: RNA-binding region RNP-1 (RNA recognition motif)); Tery_4005 (PFAM: RNA-binding region RNP-1 (RNA recognition motif)); Tery_4103 (PFAM: beta-lactamase-like); Tery_4701 (PFAM: RNA-binding region RNP-1 (RNA recognition motif)) -> RNA recognition motif, and Monosaccharide catabolic process
Tery_0346 (KEGG: mag:amb1949 phenolpthiocerol synthesis polyketide synthase PpsA); Tery_0451 (3-oxoacyl-[acyl-carrier-protein] synthase II); acpP (Acyl carrier protein); Tery_0510 (PFAM: beta-ketoacyl synthase); Tery_0554 (PFAM: membrane bound O-acyl transferase, MBOAT); Tery_0696 (PFAM: short-chain dehydrogenase/reductase SDR); Tery_0698 (PFAM: short-chain dehydrogenase/reductase SDR); accA (Acetyl-coenzyme A carboxylase carboxyl transferase subunit alpha); Tery_1314 (Biotin carboxyl carrier protein); Tery_1343 (PFAM: Thioesterase); fabH (3-oxoacyl-[acyl-carrier-protein] synthase III); Tery_1832 (PFAM: Alcohol dehydrogenase, zinc-binding Alcohol dehydrogenase GroES-); Tery_1972 (PFAM: AMP-dependent synthetase and ligase); Tery_1973 (8-amino-7-oxononanoate synthase); fabI (Enoyl-[acyl-carrier-protein] reductase (NADH)); accD (Acetyl-coenzyme A carboxylase carboxyl transferase subunit alpha); Tery_2914 (PFAM: short-chain dehydrogenase/reductase SDR); Tery_2968 (TIGRFAM: amino acid adenylation domain); Tery_2976 (PFAM: O-methyltransferase, family 3); Tery_3181 (PFAM: AMP-dependent synthetase and ligase); Tery_3263 (PFAM: O-methyltransferase, family 3); Tery_3398 (Hypothetical protein); Tery_3399 (Hypothetical protein); Tery_3438 (3-oxoacyl-[acyl-carrier-protein] reductase); Tery_3453 (PFAM: short-chain dehydrogenase/reductase SDR); Tery_3693 (PFAM: cytochrome P450); Tery_3707 (Acetyl-coenzyme A carboxylase carboxyl transferase subunit alpha / bio); Tery_3758 (KEGG: bha:BH2491 3-oxoacyl-(acyl-carrier protein) reductase); Tery_3819 (PFAM: beta-ketoacyl synthase acyl transferase region short-chain dehyd); Tery_3820 (PFAM: AMP-dependent synthetase and ligase condensation domain phosphop); Tery_3822 (PFAM: beta-ketoacyl synthase Thioesterase acyl transferase region phos); Tery_3927 (PFAM: short-chain dehydrogenase/reductase SDR); Tery_3992 (PFAM: short-chain dehydrogenase/reductase SDR); Tery_4268 (2,3-dimethylmalate lyase); Tery_4407 (KEGG: bja:bll3379 hypothetical protein); Tery_4543 (PFAM: short-chain dehydrogenase/reductase SDR); Tery_4684 (TIGRFAM: Phosphopantethiene-protein transferase) -> Mixed, incl. Fatty acid biosynthetic process, and Short-chain dehydrogenase/reductase SDR
Tery_0346 (KEGG: mag:amb1949 phenolpthiocerol synthesis polyketide synthase PpsA); Tery_0451 (3-oxoacyl-[acyl-carrier-protein] synthase II); acpP (Acyl carrier protein); Tery_0510 (PFAM: beta-ketoacyl synthase); Tery_0554 (PFAM: membrane bound O-acyl transferase, MBOAT); Tery_0696 (PFAM: short-chain dehydrogenase/reductase SDR); accA (Acetyl-coenzyme A carboxylase carboxyl transferase subunit alpha); Tery_1314 (Biotin carboxyl carrier protein); Tery_1343 (PFAM: Thioesterase); fabH (3-oxoacyl-[acyl-carrier-protein] synthase III); Tery_1832 (PFAM: Alcohol dehydrogenase, zinc-binding Alcohol dehydrogenase GroES-); Tery_1972 (PFAM: AMP-dependent synthetase and ligase); Tery_1973 (8-amino-7-oxononanoate synthase); fabI (Enoyl-[acyl-carrier-protein] reductase (NADH)); accD (Acetyl-coenzyme A carboxylase carboxyl transferase subunit alpha); Tery_2968 (TIGRFAM: amino acid adenylation domain); Tery_3181 (PFAM: AMP-dependent synthetase and ligase); Tery_3398 (Hypothetical protein); Tery_3399 (Hypothetical protein); Tery_3438 (3-oxoacyl-[acyl-carrier-protein] reductase); Tery_3693 (PFAM: cytochrome P450); Tery_3707 (Acetyl-coenzyme A carboxylase carboxyl transferase subunit alpha / bio); Tery_3819 (PFAM: beta-ketoacyl synthase acyl transferase region short-chain dehyd); Tery_3820 (PFAM: AMP-dependent synthetase and ligase condensation domain phosphop); Tery_3822 (PFAM: beta-ketoacyl synthase Thioesterase acyl transferase region phos); Tery_4268 (2,3-dimethylmalate lyase); Tery_4407 (KEGG: bja:bll3379 hypothetical protein); Tery_4543 (PFAM: short-chain dehydrogenase/reductase SDR); Tery_4684 (TIGRFAM: Phosphopantethiene-protein transferase) -> Fatty acid biosynthetic process, and AMP-binding enzyme, C-terminal domain superfamily
Tery_0346 (KEGG: mag:amb1949 phenolpthiocerol synthesis polyketide synthase PpsA); acpP (Acyl carrier protein); Tery_0554 (PFAM: membrane bound O-acyl transferase, MBOAT); Tery_1343 (PFAM: Thioesterase); Tery_1832 (PFAM: Alcohol dehydrogenase, zinc-binding Alcohol dehydrogenase GroES-); Tery_1972 (PFAM: AMP-dependent synthetase and ligase); Tery_1973 (8-amino-7-oxononanoate synthase); Tery_2968 (TIGRFAM: amino acid adenylation domain); Tery_3181 (PFAM: AMP-dependent synthetase and ligase); Tery_3398 (Hypothetical protein); Tery_3399 (Hypothetical protein); Tery_3693 (PFAM: cytochrome P450); Tery_3819 (PFAM: beta-ketoacyl synthase acyl transferase region short-chain dehyd); Tery_3820 (PFAM: AMP-dependent synthetase and ligase condensation domain phosphop); Tery_3822 (PFAM: beta-ketoacyl synthase Thioesterase acyl transferase region phos); Tery_4407 (KEGG: bja:bll3379 hypothetical protein); Tery_4684 (TIGRFAM: Phosphopantethiene-protein transferase) -> Mixed, incl. Phosphopantetheine, and Fatty acyl-AMP ligase /fatty acyl-CoA ligase
Tery_0346 (KEGG: mag:amb1949 phenolpthiocerol synthesis polyketide synthase PpsA); Tery_1343 (PFAM: Thioesterase); Tery_1972 (PFAM: AMP-dependent synthetase and ligase); Tery_1973 (8-amino-7-oxononanoate synthase); Tery_2968 (TIGRFAM: amino acid adenylation domain); Tery_3181 (PFAM: AMP-dependent synthetase and ligase); Tery_3693 (PFAM: cytochrome P450); Tery_3819 (PFAM: beta-ketoacyl synthase acyl transferase region short-chain dehyd); Tery_3820 (PFAM: AMP-dependent synthetase and ligase condensation domain phosphop); Tery_3822 (PFAM: beta-ketoacyl synthase Thioesterase acyl transferase region phos); Tery_4684 (TIGRFAM: Phosphopantethiene-protein transferase) -> Phosphopantetheine, and Fatty acyl-AMP ligase /fatty acyl-CoA ligase
Tery_1972 (PFAM: AMP-dependent synthetase and ligase); Tery_1973 (8-amino-7-oxononanoate synthase); Tery_2968 (TIGRFAM: amino acid adenylation domain); Tery_3693 (PFAM: cytochrome P450); Tery_3822 (PFAM: beta-ketoacyl synthase Thioesterase acyl transferase region phos) -> Polyketide synthase, phosphopantetheine-binding domain, and Fatty acyl-AMP ligase /fatty acyl-CoA ligase
Tery_0451 (3-oxoacyl-[acyl-carrier-protein] synthase II); Tery_0510 (PFAM: beta-ketoacyl synthase); Tery_0696 (PFAM: short-chain dehydrogenase/reductase SDR); accA (Acetyl-coenzyme A carboxylase carboxyl transferase subunit alpha); Tery_1314 (Biotin carboxyl carrier protein); fabH (3-oxoacyl-[acyl-carrier-protein] synthase III); fabI (Enoyl-[acyl-carrier-protein] reductase (NADH)); accD (Acetyl-coenzyme A carboxylase carboxyl transferase subunit alpha); Tery_3438 (3-oxoacyl-[acyl-carrier-protein] reductase); Tery_3707 (Acetyl-coenzyme A carboxylase carboxyl transferase subunit alpha / bio); Tery_4268 (2,3-dimethylmalate lyase); Tery_4543 (PFAM: short-chain dehydrogenase/reductase SDR) -> Fatty acid metabolism
Tery_0451 (3-oxoacyl-[acyl-carrier-protein] synthase II); Tery_0696 (PFAM: short-chain dehydrogenase/reductase SDR); fabH (3-oxoacyl-[acyl-carrier-protein] synthase III); Tery_3438 (3-oxoacyl-[acyl-carrier-protein] reductase); Tery_4543 (PFAM: short-chain dehydrogenase/reductase SDR) -> Fatty acid metabolism
accA (Acetyl-coenzyme A carboxylase carboxyl transferase subunit alpha); Tery_1314 (Biotin carboxyl carrier protein); accD (Acetyl-coenzyme A carboxylase carboxyl transferase subunit alpha); Tery_3707 (Acetyl-coenzyme A carboxylase carboxyl transferase subunit alpha / bio); Tery_4268 (2,3-dimethylmalate lyase) -> CoA carboxylase activity
Tery_2914 (PFAM: short-chain dehydrogenase/reductase SDR); Tery_3453 (PFAM: short-chain dehydrogenase/reductase SDR); Tery_3758 (KEGG: bha:BH2491 3-oxoacyl-(acyl-carrier protein) reductase); Tery_3927 (PFAM: short-chain dehydrogenase/reductase SDR); Tery_3992 (PFAM: short-chain dehydrogenase/reductase SDR) -> Short-chain dehydrogenase/reductase, conserved site, and Enoyl-(Acyl carrier protein) reductase
Tery_0754 (TIGRFAM: ferredoxin [2Fe-2S]); Tery_0755 (PFAM: nuclease (SNase-like)); Tery_2046 (PFAM: nuclease (SNase-like) Excalibur); Tery_2607 (PFAM: DSBA oxidoreductase); Tery_4458 (PFAM: glucose sorbosone dehydrogenase) -> Staphylococcal nuclease homologues, and Thioredoxin-like fold
Tery_1165 (Protein of unknown function DUF59); Tery_1776 (PFAM: Methyltransferase type 12); Tery_2703 (Redoxin); Tery_3182 (Redoxin); Tery_4813 (PFAM: protein of unknown function DUF185) -> Alkyl hydroperoxide reductase subunit C/ Thiol specific antioxidant, and Fe-S cluster assembly domain superfamily
Tery_0303 (PFAM: alpha-2-macroglobulin-like alpha-2-macroglobulin-like 2); Tery_0318 (Putative nicotinate phosphoribosyltransferase); Tery_0319 (TIGRFAM: cytidyltransferase-related domain); Tery_0320 (PFAM: NUDIX hydrolase); Tery_0958 (Putative enzyme of poly-gamma-glutamate biosynthesis (capsule formatio); nadK (NAD(+) kinase); nadE (NH(3)-dependent NAD(+) synthetase); Tery_2445 (L-aspartate oxidase); nadA (Quinolinate synthetase A); Tery_2454 (KEGG: syn:sll0631 L-aspartate oxidase); Tery_2455 (PFAM: fumarate reductase/succinate dehydrogenase flavoprotein-like); nadK-2 (NAD(+) kinase); Tery_3844 (KEGG: ana:all3675 unknown protein); Tery_4101 (Putative enzyme of poly-gamma-glutamate biosynthesis (capsule formatio); Tery_4352 (KEGG: ava:Ava_3136 nicotinate-nucleotide pyrophosphorylase); nrdR (Ribonucleotide reductase regulator NrdR-like); Tery_4703 (NAD(P) transhydrogenase, beta subunit); Tery_4704 (KEGG: ava:Ava_3429 nicotinamide nucleotide transhydrogenase, subunit a); Tery_4705 (NAD(P)(+) transhydrogenase (AB-specific)) -> Nicotinamide nucleotide biosynthetic process, and Capsule synthesis protein, CapA
Tery_0319 (TIGRFAM: cytidyltransferase-related domain); Tery_0320 (PFAM: NUDIX hydrolase); nadK (NAD(+) kinase); nadE (NH(3)-dependent NAD(+) synthetase); Tery_2445 (L-aspartate oxidase); nadA (Quinolinate synthetase A); Tery_2454 (KEGG: syn:sll0631 L-aspartate oxidase); Tery_2455 (PFAM: fumarate reductase/succinate dehydrogenase flavoprotein-like); nadK-2 (NAD(+) kinase); Tery_4352 (KEGG: ava:Ava_3136 nicotinate-nucleotide pyrophosphorylase); Tery_4703 (NAD(P) transhydrogenase, beta subunit); Tery_4704 (KEGG: ava:Ava_3429 nicotinamide nucleotide transhydrogenase, subunit a); Tery_4705 (NAD(P)(+) transhydrogenase (AB-specific)) -> Nicotinamide nucleotide biosynthetic process, and Alanine dehydrogenase/PNT, C-terminal domain
Tery_0319 (TIGRFAM: cytidyltransferase-related domain); nadK (NAD(+) kinase); nadE (NH(3)-dependent NAD(+) synthetase); nadK-2 (NAD(+) kinase); Tery_4703 (NAD(P) transhydrogenase, beta subunit); Tery_4704 (KEGG: ava:Ava_3429 nicotinamide nucleotide transhydrogenase, subunit a); Tery_4705 (NAD(P)(+) transhydrogenase (AB-specific)) -> Nicotinate and nicotinamide metabolism
Tery_2445 (L-aspartate oxidase); nadA (Quinolinate synthetase A); Tery_2454 (KEGG: syn:sll0631 L-aspartate oxidase); Tery_2455 (PFAM: fumarate reductase/succinate dehydrogenase flavoprotein-like); Tery_4352 (KEGG: ava:Ava_3136 nicotinate-nucleotide pyrophosphorylase) -> NAD biosynthetic process
Tery_0021 (FHA modulated glycosyl transferase/transpeptidase); murG (Undecaprenyl-PP-MurNAc-pentapeptide-UDPGlcNAc GlcNAc transferase); Tery_0237 (Peptidase M23B); Tery_0255 (Peptidase M23B); Tery_0311 (PFAM: OmpA/MotB); Tery_0444 (KEGG: ava:Ava_0926 penicillin-binding protein 1A); murF (UDP-N-acetylmuramoyl-tripeptide--D-alanyl-D- alanine ligase); glmU (UDP-N-acetylglucosamine pyrophosphorylase / glucosamine-1-phosphate N-); prs (Ribose-phosphate pyrophosphokinase); Tery_0878 (KEGG: ava:Ava_0950 penicillin-binding protein 1A); Tery_1138 (C-terminal processing peptidase-2. Serine peptidase. MEROPS family S41); Tery_1150 (TIGRFAM: cell shape determining protein, MreB/Mrl family); Tery_1151 (TIGRFAM: rod shape-determining protein MreC); Tery_1170 (PFAM: peptidase M23B); Tery_1187 (KEGG: syn:sll0446 hypothetical protein); Tery_1188 (KEGG: syn:sll0446 hypothetical protein); Tery_1189 (KEGG: syn:sll0445 hypothetical protein); Tery_1573 (KEGG: tel:tlr1166 hypothetical protein); Tery_1583 (Alanine racemase); Tery_1840 (Peptidoglycan glycosyltransferase); Tery_2090 (Peptidoglycan glycosyltransferase); Tery_2092 (PFAM: Lytic transglycosylase, catalytic Tetratricopeptide TPR_2); Tery_2189 (PFAM: protein of unknown function YGGT); Tery_2267 (PFAM: UDP-glucose/GDP-mannose dehydrogenase); Tery_2349 (TPR repeat); Tery_2401 (PFAM: UDP-N-acetylglucosamine 2-epimerase); Tery_2406 (C-terminal processing peptidase-2. Serine peptidase. MEROPS family S41); Tery_2558 (PFAM: peptidase M23B); murJ (Integral membrane protein MviN); rlpA (Rare lipoprotein A); Tery_3016 (Peptidoglycan glycosyltransferase); Tery_3174 (TIGRFAM: alanine dehydrogenase); murA (UDP-N-acetylglucosamine 1-carboxyvinyltransferase); Tery_3254 (PFAM: peptidase M23B); rodA (Cell cycle protein); Tery_3351 (PFAM: peptidase M23B); Tery_3353 (PFAM: protein of unknown function DUF152); Tery_3529 (PFAM: TPR repeat protein of unknown function DUF323 Tetratricopeptide ); Tery_3734 (PFAM: OmpA/MotB); ftsZ (Cell division protein FtsZ); Tery_3869 (PFAM: WD-40 repeat peptidase C14, caspase catalytic subunit p20); murB (UDP-N-acetylmuramate dehydrogenase); murC (UDP-N-acetylmuramate--L-alanine ligase); murE (UDP-N-acetylmuramoylalanyl-D-glutamate--2, 6-diaminopimelate ligase); ddl (D-alanine--D-alanine ligase); Tery_4415 (KEGG: syn:sll0446 hypothetical protein); Tery_4440 (KEGG: syn:sll0446 hypothetical protein); Tery_4445 (vanY D-Ala-D-Ala carboxypeptidase. Metallo peptidase. MEROPS family M1); murD (UDP-N-acetylmuramoylalanine--D-glutamate ligase); Tery_4518 (C-terminal processing peptidase-2. Serine peptidase. MEROPS family S41); Tery_4572 (PFAM: peptidase M23B peptidase-like); mraY (Phospho-N-acetylmuramoyl-pentapeptide- transferase); Tery_4699 (PFAM: peptidase M15B and M15C, D,D-carboxypeptidase VanY/endolysins); Tery_4903 (Protein of unknown function UPF0001); sepF (Protein of unknown function DUF552); Tery_4942 (PFAM: cell cycle protein) -> Mixed, incl. Cell division, and Peptidase M23
Tery_0021 (FHA modulated glycosyl transferase/transpeptidase); murG (Undecaprenyl-PP-MurNAc-pentapeptide-UDPGlcNAc GlcNAc transferase); Tery_0237 (Peptidase M23B); Tery_0255 (Peptidase M23B); Tery_0444 (KEGG: ava:Ava_0926 penicillin-binding protein 1A); murF (UDP-N-acetylmuramoyl-tripeptide--D-alanyl-D- alanine ligase); glmU (UDP-N-acetylglucosamine pyrophosphorylase / glucosamine-1-phosphate N-); prs (Ribose-phosphate pyrophosphokinase); Tery_0878 (KEGG: ava:Ava_0950 penicillin-binding protein 1A); Tery_1150 (TIGRFAM: cell shape determining protein, MreB/Mrl family); Tery_1151 (TIGRFAM: rod shape-determining protein MreC); Tery_1170 (PFAM: peptidase M23B); Tery_1187 (KEGG: syn:sll0446 hypothetical protein); Tery_1188 (KEGG: syn:sll0446 hypothetical protein); Tery_1189 (KEGG: syn:sll0445 hypothetical protein); Tery_1573 (KEGG: tel:tlr1166 hypothetical protein); Tery_1583 (Alanine racemase); Tery_1840 (Peptidoglycan glycosyltransferase); Tery_2090 (Peptidoglycan glycosyltransferase); Tery_2189 (PFAM: protein of unknown function YGGT); Tery_2267 (PFAM: UDP-glucose/GDP-mannose dehydrogenase); Tery_2401 (PFAM: UDP-N-acetylglucosamine 2-epimerase); Tery_2558 (PFAM: peptidase M23B); murJ (Integral membrane protein MviN); Tery_3016 (Peptidoglycan glycosyltransferase); Tery_3174 (TIGRFAM: alanine dehydrogenase); murA (UDP-N-acetylglucosamine 1-carboxyvinyltransferase); Tery_3254 (PFAM: peptidase M23B); rodA (Cell cycle protein); Tery_3351 (PFAM: peptidase M23B); Tery_3353 (PFAM: protein of unknown function DUF152); ftsZ (Cell division protein FtsZ); murB (UDP-N-acetylmuramate dehydrogenase); murC (UDP-N-acetylmuramate--L-alanine ligase); murE (UDP-N-acetylmuramoylalanyl-D-glutamate--2, 6-diaminopimelate ligase); ddl (D-alanine--D-alanine ligase); Tery_4415 (KEGG: syn:sll0446 hypothetical protein); Tery_4440 (KEGG: syn:sll0446 hypothetical protein); Tery_4445 (vanY D-Ala-D-Ala carboxypeptidase. Metallo peptidase. MEROPS family M1); murD (UDP-N-acetylmuramoylalanine--D-glutamate ligase); Tery_4572 (PFAM: peptidase M23B peptidase-like); mraY (Phospho-N-acetylmuramoyl-pentapeptide- transferase); Tery_4699 (PFAM: peptidase M15B and M15C, D,D-carboxypeptidase VanY/endolysins); Tery_4903 (Protein of unknown function UPF0001); sepF (Protein of unknown function DUF552); Tery_4942 (PFAM: cell cycle protein) -> Mixed, incl. Cell division, and Peptidase M23
